7,8-dihydroneopterin triphosphate biosynthesis in Pedobacter antarcticus 4BY

Class: Cofactor biosynthesis. Proteins placed by automatic annotation (unreviewed entries).

Sub-pathway: 7,8-dihydroneopterin triphosphate from GTP
Step 1 of 1: GTP cyclohydrolase I (EC 3.5.4.16). Genes: folE (N180_16765, A0A081PLZ4)
  GTP + H2O = 7,8-dihydroneopterin 3'-triphosphate + formate + H(+) [RHEA:17473]
